L-methionine biosynthesis via de novo pathway in Xylanimonas allomyrinae

Class: Amino-acid biosynthesis. Proteins placed by automatic annotation (unreviewed entries).

Sub-pathway: L-homocysteine from O-succinyl-L-homoserine
Step 1 of 1. Genes: metZ (ET495_11680, A0A4P6ELU9)
  O-succinyl-L-homoserine + hydrogen sulfide = L-homocysteine + succinate [RHEA:27826]

Sub-pathway: L-homoserine from L-aspartate
Step 2 of 3: aspartate-semialdehyde dehydrogenase (EC 1.2.1.11). Genes: asd (ET495_14495, A0A4P6EQT5)
  L-aspartate 4-semialdehyde + phosphate + NADP(+) = 4-phospho-L-aspartate + NADPH + H(+) [RHEA:24284]
Step 3 of 3: homoserine dehydrogenase (EC 1.1.1.3). Genes: ET495_08525 (A0A4P6ELN6)
  L-homoserine + NAD(+) = L-aspartate 4-semialdehyde + NADH + H(+) [RHEA:15757]
  L-homoserine + NADP(+) = L-aspartate 4-semialdehyde + NADPH + H(+) [RHEA:15761]

Sub-pathway: L-methionine from L-homocysteine (MetH route)
Step 1 of 1: methionine synthase (EC 2.1.1.13). Genes: metH (ET495_05950, A0A4P6EPB7)
  (6S)-5-methyl-5,6,7,8-tetrahydrofolate + L-homocysteine = (6S)-5,6,7,8-tetrahydrofolate + L-methionine [RHEA:11172]

Sub-pathway: O-acetyl-L-homoserine from L-homoserine
Step 1 of 1: homoserine O-acetyltransferase (EC 2.3.1.31). Genes: metXA (ET495_10955, A0A4P6EWB8)
  L-homoserine + acetyl-CoA = O-acetyl-L-homoserine + CoA [RHEA:13701]

Not placed at a step:
Other members. Genes: metE (ET495_04465, A0A4V0YE15)
